Glycine cleavage in Luteimicrobium xylanilyticum HY-24

Genome GCF_009429125.1 (Actinomycetota); 5 of 5 orthologous groups present.

- GcvP1, Glycine cleavage system protein P (pyridoxal-binding), N-terminal domain (COG0403; EC 1.4.4.2): KDY119_RS18410 (WP_051137008.1, 979 aa)
- GcvP2, Glycine cleavage system protein P (pyridoxal-binding), C-terminal domain (COG1003; EC 1.4.4.2): KDY119_RS18410 (WP_051137008.1, 979 aa)
- GcvT, Glycine cleavage system protein T (aminomethyltransferase) (COG0404; EC 2.1.2.10): KDY119_RS18405 (WP_051137009.1, 393 aa)
- GcvH, Glycine cleavage system protein H (lipoate-binding) (COG0509): KDY119_RS18400 (WP_036955424.1, 125 aa)
- Lpd, Dihydrolipoyl dehydrogenase (COG1249; EC 1.8.1.4): KDY119_RS03480 (WP_153021936.1, 516 aa), KDY119_RS05840 (WP_153022054.1, 487 aa), KDY119_RS10470 (WP_153022284.1, 459 aa), KDY119_RS11185 (WP_036949588.1, 470 aa), KDY119_RS17500 (WP_036947857.1, 469 aa)
